L-rhamnose degradation in Paenibacillus etheri

Class: Carbohydrate degradation. Proteins placed by automatic annotation (unreviewed entries).

Sub-pathway: glycerone phosphate from L-rhamnose
Step 1 of 3: L-rhamnose isomerase (EC 5.3.1.14). Genes: rhaA (UQ64_12990, A0A0W1AYL4), rhaA (UQ64_08535, A0A0W1B2F4)
  L-rhamnopyranose = L-rhamnulose [RHEA:23160]
Step 3 of 3: rhamnulose-1-phosphate aldolase (EC 4.1.2.19). Genes: rhaD (UQ64_12995, A0A0W1AYI1)
  L-rhamnulose 1-phosphate = (S)-lactaldehyde + dihydroxyacetone phosphate [RHEA:19689]
